Bacterial cellulose biosynthesis in Trinickia soli

Class: Glycan metabolism. Proteins placed by automatic annotation (unreviewed entries).

Member: cellulose synthase (UDP-forming) (EC 2.4.1.12). Genes: C0Z19_00950 (A0A2N7WG30)
  [(1->4)-beta-D-glucosyl](n) + UDP-alpha-D-glucose = [(1->4)-beta-D-glucosyl](n+1) + UDP + H(+) [RHEA:19929]
Other members. Genes: C0Z19_00920 (A0A2N7WFS3), C0Z19_00930 (A0A2N7WFW4)
